Teichoic acid biosynthesis - Oricola thermophila
KEGG pathway orm00552
Organism: Oricola thermophila (Prokaryotes > Bacteria > Alphaproteobacteria > Oricola)
Genes are placed on KEGG's reference pathway by orthology. The organism may not use every step.
Class: Metabolism > Glycan biosynthesis and metabolism

Reactions:
* di-trans,poly-cis-Undecaprenyl diphosphate => di-trans,poly-cis-Undecaprenyl phosphate. di-trans,poly-cis-Undecaprenyl diphosphate + H2O <=> di-trans,poly-cis-Undecaprenyl phosphate + Orthophosphate (R05627, EC 3.6.1.27). Catalysed by undecaprenyl-diphosphatase: HTY61_15115.
